Carbohydrate-active enzymes of one genome, by CAZy family (locus or protein name [GenBank protein]).
Glycoside Hydrolases (GH) in 18 proteins; GlycosylTransferases (GT) in 26 proteins; Carbohydrate Esterases (CE) in 5 proteins; Carbohydrate-Binding Modules (CBM) in 3 proteins

GH3 (1): BFG01_009830 (NagA) [ASC76265.2]
GH13 (2): BFG01_000270 (MalL) [ASC74395.1]; BFG01_004440 (GlgE) [ASC75211.1]
GH15 (1): BFG01_010300 [ASC76352.1]
GH18 (1): BFG01_009625 [ASC76224.1]
GH25 (1): BFG01_000385 [ASC74417.1]
GH32 (1): BFG01_004080 (ScrB) [ASC75140.1]
GH33 (1): BFG01_002080 (NanH) [ASC74753.1]
GH76 (1): BFG01_009465 [ASC76193.1]
GH77 (1): BFG01_007680 (MalQ) [ASC75848.1]
GH183 (1): BFG01_001050 [ASC74549.1]
GHnc (4): BFG01_003710 (LpqU) [ASC75067.1]; BFG01_003105 (RpfA) [ASC74949.1]; BFG01_003550 (RpfB) [ASC75037.1]; BFG01_003215 [ASC74971.1]
GT2 (4): BFG01_009970 (Glft1B) [ASC76292.1]; BFG01_002665 (WbbL) [ASC74865.1]; BFG01_005220 (Ppm1) [ASC75363.1]; BFG01_000615 [ASC74462.1]
GT4 (6): BFG01_007195 (PimB) [ASC75752.1]; BFG01_001565 [ASC74650.2]; BFG01_001350 (MshA) [ASC74608.1]; BFG01_006045 (PimA) [ASC75526.1]; BFG01_004090 (GlgA) [ASC75142.2]; BFG01_009860 [ASC76271.1]
GT20 (1): BFG01_008905 (OtsA) [ASC76086.1]
GT28 (1): BFG01_007075 (MurG) [ASC75728.1]
GT35 (1): BFG01_006845 (GlgP) [ASC75683.1]
GT39 (1): BFG01_003515 [ASC75030.1]
GT51 (2): BFG01_001065 (Pbpb1) [ASC74552.1]; BFG01_010345 (Pbp1A) [ASC76361.1]
GT53 (1): BFG01_000570 (EmbC) [ASC74453.1]
GT81 (1): BFG01_004060 [ASC75136.1]
GT85 (1): BFG01_000575 (AftA) [ASC74454.1]
GT87 (3): BFG01_010170 [ASC76327.1]; BFG01_009940 [ASC76286.2]; BFG01_009245 [ASC76151.1]
GT89 (1): BFG01_009950 [ASC76288.1]
GT119 (2): BFG01_007080 [ASC75729.1]; BFG01_000210 [ASC74383.1]
GTnc (1): BFG01_006095 [ASC75535.1]
CE1 (2): BFG01_009945 (CmtB) [ASC76287.1]; BFG01_009935 (CmtC) [ASC76285.1]
CE9 (1): BFG01_010455 (Naga1) [ASC76382.1]
CE14 (2): BFG01_003995 (MshB) [ASC75123.1]; BFG01_003760 (McA) [ASC75077.1]
CBM48+GH13 (3): BFG01_006945 (GlgX) [ASC75702.1]; BFG01_003665 (PulA) [ASC75059.1]; BFG01_004435 (GlgB) [ASC75210.1]

The entry described above is Corynebacterium pseudotuberculosis MB302.